Coenzyme metabolism > S-adenosyl methionine (SAM) cycle
Brachypodium distachyon, MapMan bin assignment (PLAZA 5.0)

Identifier: 7.3
Parent bin: Coenzyme metabolism
Child terms with annotated genes: Coenzyme metabolism > S-adenosyl methionine (SAM) cycle > S-adenosyl methionine synthetase (3); Coenzyme metabolism > S-adenosyl methionine (SAM) cycle > S-adenosyl homocysteine hydrolase (1)

Coenzyme metabolism > S-adenosyl methionine (SAM) cycle > S-adenosyl methionine synthetase (3):
LOC100824801 LOC100843457 LOC100844978

Coenzyme metabolism > S-adenosyl methionine (SAM) cycle > S-adenosyl homocysteine hydrolase (1):
- LOC100825651 (adenosylhomocysteinase)
